NOD-like receptor signaling pathway - Gasterosteus aculeatus (three-spined stickleback)
KEGG pathway gat04621
Organism: Gasterosteus aculeatus (three-spined stickleback) (Eukaryotes > Animals > Fishes > other Teleostei)
The steps and any description are KEGG's general ones. This genome's genes are matched to them by orthology.
Class: Organismal Systems > Immune system

Specific families of pattern recognition receptors are responsible for detecting various pathogens and generating innate immune responses. The intracellular NOD-like receptor (NLR) family contains more than 20 members in mammals and plays a pivotal role in the recognition of intracellular ligands. NOD1 and NOD2, two prototypic NLRs, sense the cytosolic presence of the bacterial peptidoglycan fragments that escaped from endosomal compartments, driving the activation of NF-{kappa}B and MAPK, cytokine production and apoptosis. On the other hand, a different set of NLRs induces caspase-1 activation through the assembly of multiprotein complexes called inflammasomes. The activated of caspase-1 regulates maturation of the pro-inflammatory cytokines IL-1B, IL-18 and drives pyroptosis.

Interactions and regulation (reference wiring, genes placed by orthology)
* Key: -> activation, -| inhibition, => induced expression, =| repressed expression, --- binding, -+- dissociation, ..> indirect effect, -/- lost interaction, ... state change.
* sugt1 -> nod1
* nod1 -> atg16l1; 120815847 [RIPK2]
* atg16l1 --- atg5; atg12
* atg16l1 -> gabarapl2 group (gabarapl2, gabarapa, map1lc3a, map1lc3b, map1lc3cl, 120809404 [GABARAP], zgc:92606, 120825351 [MAP1LC], 120812227 [MAP1LC])
* atg12 -> gabarapl2 group
* atg5 --- atg12
* atg5 -> gabarapl2 group
* 120815847 [RIPK2] -> ikbkg
* ikbkg --- ikbkb/120819606 [IKBKA]/120820624 [IKBKA]
* ikbkb/120819606 [IKBKA]/120820624 [IKBKA] -> nfkbiab/120808140 [NFKBIA] (phosphorylation)
* nfkbiab/120808140 [NFKBIA] -+- nfkb1/rela
* nfkb1/rela -> il1b; 120826656 [IL6]; tnfa; cxcl19/cxcl8a/120821274 [IL8]
* 120815847 [RIPK2] -> tab2/tab3; traf3
* traf3 -> ikbke
* ikbke --- tbk1; tank
* ikbke -> irf3/irf7 (phosphorylation)
* irf3/irf7 -> ifnphi1 group (ifnphi1, 120819490 [IFNA], 120819506 [IFNA], 120819562 [IFNA])
* tab2/tab3 --- map3k7/120833079 [MAP3K7]
* map3k7/120833079 [MAP3K7] -> ikbkb/120819606 [IKBKA]/120820624 [IKBKA]; mapk1/mapk3; mapk10 group (mapk10, mapk9, mapk8b, mapk8a); mapk14b group (mapk14b, mapk13, mapk11, mapk12b, mapk14a, 120809364 [P38], 120812710 [P38], zgc:171775) (phosphorylation)
* mapk1/mapk3 -> june/jun/120815715 [JUN] (phosphorylation)
* june/jun/120815715 [JUN] -> il1b; 120826656 [IL6]; tnfa; cxcl19/cxcl8a/120821274 [IL8]
* mapk14b group -> june/jun/120815715 [JUN] (phosphorylation)
* mapk10 group -> june/jun/120815715 [JUN] (phosphorylation)
* rbck1 group (rbck1, shrprbck1r, 120815866 [SHARPIN], si:dkey-181m9.8, 120816131 [RNF31]) -> 120815847 [RIPK2] (ubiquitination)
* 120818475 [XIAP] -> 120815847 [RIPK2] (ubiquitination)
* birc2 -> 120815847 [RIPK2] (ubiquitination)
* trip6 -> 120815847 [RIPK2]
* card9/120813859 [CARD9] -> 120815847 [RIPK2]
* traf2a group (traf2a, traf2b, traf5, traf6, 120831561 [TRAF2]) -> 120815847 [RIPK2]
* tnfaip3 -> 120815847 [RIPK2]
* nod2 -> mavs
* mavs -> traf3
* erbin -| nod2
* nod2 -> 120815847 [RIPK2]; atg12; atg5; atg16l1
* nlrx1 -| mavs
* 120811227 [PYCARD]/120811228 [PYCARD] -> caspa/120814011 [CASP1]/120814012 [CASP1]
* irf9 --- stat1a/stat2/120834093 [STAT1]
* Calcium cation -> casr/120808435 [GPRC6A]/120808536 [GPRC6A]
* casr/120808435 [GPRC6A]/120808536 [GPRC6A] -> plcb2 group (plcb2, plcb3, 120808412 [PLCB], 120808518 [PLCB], 120820843 [PLCB])
* plcb2 group -> D-myo-Inositol 1,4,5-trisphosphate
* D-myo-Inositol 1,4,5-trisphosphate -> itpr1b group (itpr1b, itpr2, itpr3, 120835398 [ITPR1], 120812471 [ITPR2])
* itpr1b group -> Calcium cation
* 120811227 [PYCARD]/120811228 [PYCARD] --- caspa/120814011 [CASP1]/120814012 [CASP1]
* casp8/casp10/120816322 [CASP8] -> caspa/120814011 [CASP1]/120814012 [CASP1]
* casp8/casp10/120816322 [CASP8] --- fadd
* ticam1 -> irf3/irf7
* ifnphi1 group -> 120833783 [IFNAR2]
* 120833783 [IFNAR2] -> jak1; tyk2
* jak1 --- tyk2
* jak1 -> stat1a/stat2/120834093 [STAT1]
* nampt2/nampt1 -> 120819589 [CYBB]
* 120819589 [CYBB] --- 120810816 [CYBA]
* L-Homocysteine -> 120819589 [CYBB]
* ripk1l group (ripk1l, ripk3, 120808783 [RIPK3], 120812610 [RIPK3]) -> dnm1l/si:dkey-32e23.4/120817758 [DNM1L]
* dhx33 --- mavs
* mavs --- mfn1a/mfn1b/mfn2
* txnipa --- txn/txn2
* sugt1 --- hsp90ab1/hsp90aa1.2/hsp90aa1.1
* myd88/120811549 [MYD88] -> irak4
* irak4 --- traf6
* irak4 -> ikbkg
* nfkbiab/120808140 [NFKBIA] -> nfkb1/rela (dissociation)
* traf6 --- ikbkg
* caspa/120814011 [CASP1]/120814012 [CASP1] -> il1b
* rhoca group (rhoca, rhoab, 120829263 [RHOA], 120828808 [RHOA], 120829067 [RHOA]) -> pkn2a/120825257 [PKN1]/120827489 [PKN1]
* sting1 -> tbk1
* tbk1 -> irf3/irf7; nfkb1/rela
* nfkb1/rela -> ifnphi1 group

Genes
* nod1 (120809941): nucleotide-binding oligomerization domain-containing protein 1 isoform X1 [K08727]
* 120815847: receptor-interacting serine/threonine-protein kinase 2-like [K08846; EC 2.7.11.1]
* ikbkg (100174893): NF-kappa-B essential modulator isoform X1 [K07210]
* 120819606: inhibitor of nuclear factor kappa-B kinase subunit alpha-like [K04467; EC 2.7.11.10]
* 120820624: inhibitor of nuclear factor kappa-B kinase subunit alpha-like isoform X1 [K04467; EC 2.7.11.10]
* ikbkb (120830767): inhibitor of nuclear factor kappa-B kinase subunit beta [K07209; EC 2.7.11.10]
* nfkbiab (120832907): LOW QUALITY PROTEIN: nuclear factor of kappa light polypeptide gene enhancer in B-cells inhibitor, alpha b [K04734]
* 120808140: NF-kappa-B inhibitor alpha-like [K04734]
* nfkb1 (120817215): nuclear factor NF-kappa-B p105 subunit isoform X1 [K02580]
* rela (120821327): transcription factor p65 [K04735]
* il1b (120831355): interleukin-1 beta [K04519]
* 120826656: interleukin-6-like [K05405]
* tnfa (120826067): tumor necrosis factor a (TNF superfamily, member 2) [K03156]
* cxcl19 (120821273): C-X-C motif chemokine 19 [K10030]
* 120821274: growth-regulated alpha protein-like [K10030]
* cxcl8a (120813977): interleukin-8 [K10030]
* nod2 (120812933): nucleotide-binding oligomerization domain-containing protein 2 [K10165]
* 120833079: mitogen-activated protein kinase kinase kinase 7-like isoform X1 [K04427; EC 2.7.11.25]
* map3k7 (120808062): mitogen-activated protein kinase kinase kinase 7 isoform X1 [K04427; EC 2.7.11.25]
* tab2 (120807983): TGF-beta-activated kinase 1 and MAP3K7-binding protein 2 isoform X1 [K04404]
* tab3 (120823950): TGF-beta-activated kinase 1 and MAP3K7-binding protein 3 [K12793]
* mapk1 (120831071): mitogen-activated protein kinase 1 [K04371; EC 2.7.11.24]
* mapk3 (120827198): mitogen-activated protein kinase 3 [K04371; EC 2.7.11.24]
* mapk10 (120831463): mitogen-activated protein kinase 10 isoform X1 [K04440; EC 2.7.11.24]
* mapk9 (120817444): mitogen-activated protein kinase 9 [K04440; EC 2.7.11.24]
* mapk8b (120819217): LOW QUALITY PROTEIN: mitogen-activated protein kinase 8 [K04440; EC 2.7.11.24]
* mapk8a (120820300): mitogen-activated protein kinase 8 isoform X1 [K04440; EC 2.7.11.24]
* mapk14b (120835277): mitogen-activated protein kinase 14B isoform X1 [K04441; EC 2.7.11.24]
* mapk13 (120829497): mitogen-activated protein kinase 13 isoform X1 [K04441; EC 2.7.11.24]
* mapk11 (120817131): mitogen-activated protein kinase 11 [K04441; EC 2.7.11.24]
* mapk12b (120817132): mitogen-activated protein kinase 12b [K04441; EC 2.7.11.24]
* 120809364: mitogen-activated protein kinase 12-like [K04441; EC 2.7.11.24]
* 120812710: mitogen-activated protein kinase 12-like [K04441; EC 2.7.11.24]
* mapk14a (120828911): mitogen-activated protein kinase 14A isoform X1 [K04441; EC 2.7.11.24]
* zgc:171775 (120829044): STKc_p38 domain-containing protein [K04441; EC 2.7.11.24]
* june (120831506): junE proto-oncogene, AP-1 transcription factor subunit isoform X1 [K04448]
* jun (120824340): transcription factor AP-1 [K04448]
* 120815715: transcription factor AP-1-like [K04448]
* atg16l1 (120821915): autophagy-related protein 16-1 isoform X1 [K17890]
* atg5 (120810241): autophagy protein 5 [K08339]
* atg12 (120810210): ubiquitin-like protein ATG12 [K08336]
* gabarapl2 (120809261): gamma-aminobutyric acid receptor-associated protein-like 2 [K08341]
* 120809404: gamma-aminobutyric acid receptor-associated protein-like 2 [K08341]
* zgc:92606 (120810880): gamma-aminobutyric acid receptor-associated protein-like 1 [K08341]
* gabarapa (120821540): GABA(A) receptor-associated protein a [K08341]
* map1lc3a (120834910): microtubule-associated proteins 1A/1B light chain 3A [K10435]
* map1lc3b (120809283): microtubule-associated proteins 1A/1B light chain 3B [K10435]
* map1lc3cl (120818244): microtubule-associated proteins 1A/1B light chain 3C [K10435]
* 120825351: LOW QUALITY PROTEIN: microtubule-associated proteins 1A/1B light chain 3C-like [K10435]
* 120812227: microtubule-associated proteins 1A/1B light chain 3B [K10435]
* sugt1 (120816314): protein SGT1 homolog [K12795]
* 120815866: ranBP-type and C3HC4-type zinc finger-containing protein 1-like isoform X1 [K20894]
* rbck1 (120834859): ranBP-type and C3HC4-type zinc finger-containing protein 1 isoform X1 [K10630; EC 2.3.2.31]
* shrprbck1r (120811821): ranBP-type and C3HC4-type zinc finger-containing protein 1 [K10630; EC 2.3.2.31]
* si:dkey-181m9.8 (120815969): E3 ubiquitin-protein ligase RNF31 isoform X1 [K11974; EC 2.3.2.31]
* 120816131: E3 ubiquitin-protein ligase RNF31 [K11974; EC 2.3.2.31]
* 120818475: E3 ubiquitin-protein ligase XIAP isoform X1 [K04725; EC 2.3.2.27]
* trip6 (120821530): thyroid receptor-interacting protein 6 isoform X1 [K12792]
* erbin (120831505): erbin isoform X1 [K12796]
* birc2 (120821377): baculoviral IAP repeat-containing protein 2 [K16060]
* traf2a (120830981): TNF receptor-associated factor 2 isoform X1 [K03173; EC 2.3.2.27]
* 120831561: TNF receptor-associated factor 2-like [K03173; EC 2.3.2.27]
* traf2b (120831631): TNF receptor-associated factor 2 [K03173; EC 2.3.2.27]
* traf5 (120825302): TNF receptor-associated factor 5 isoform X1 [K09849]
* traf6 (100174890): TNF receptor-associated factor 6 [K03175; EC 2.3.2.27]
* card9 (120830798): caspase recruitment domain-containing protein 9 isoform X1 [K12794]
* 120813859: LOW QUALITY PROTEIN: caspase recruitment domain-containing protein 9-like [K12794]
* tnfaip3 (120820768): tumor necrosis factor alpha-induced protein 3 [K11859; EC 3.4.19.12]
* mavs (120832442): mitochondrial antiviral-signaling protein [K12648]
* traf3 (120832813): TNF receptor-associated factor 3 [K03174]
* tbk1 (120817720): serine/threonine-protein kinase TBK1 isoform X1 [K05410; EC 2.7.11.10]
* ikbke (120834558): inhibitor of nuclear factor kappa-B kinase subunit epsilon isoform X1 [K07211; EC 2.7.11.10]
* tank (120834247): TRAF family member-associated NF-kappa-B activator [K12650]
* irf3 (120819100): interferon regulatory factor 3 isoform X1 [K05411]
* irf7 (120809125): interferon regulatory factor 7 [K09447]
* 120819490: interferon a3-like [K05414]
* 120819506: interferon a3-like [K05414]
* 120819562: interferon a3-like [K05414]
* ifnphi1 (120828074): interferon phi 1 [K05414]
* nlrx1 (120821756): NLR family member X1 isoform X1 [K12653]
* 120831211: anthrax toxin receptor 1-like [K20909]
* 120831521: anthrax toxin receptor 2-like isoform X1 [K20909]
* 120832242: anthrax toxin receptor 1-like isoform X1 [K20909]
* antxr1c (120819512): anthrax toxin receptor 1 [K20909]
* antxr1d (120820421): anthrax toxin receptor 1 [K20909]
* 120811227: apoptosis-associated speck-like protein containing a CARD isoform X1 [K12799]
* 120811228: apoptosis-associated speck-like protein containing a CARD isoform X1 [K12799]
* caspa (120824590): caspase a [K01370; EC 3.4.22.36]
* 120814011: caspase a-like [K01370; EC 3.4.22.36]
* 120814012: caspase a-like [K01370; EC 3.4.22.36]
* bcl2b (120815681): apoptosis regulator Bcl-2 [K02161]
* 120834920: bcl-2-like protein 1 [K04570]
* bcl2l1 (120828689): bcl-2-like protein 1 [K04570]
* ctsba (120831608): cathepsin B [K01363; EC 3.4.22.1]
* 120807896: cathepsin B-like [K01363; EC 3.4.22.1]
* 120818017: pannexin-1-like [K03443]
* 120824799: pannexin-1-like [K03443]
* trpm2 (120834411): transient receptor potential cation channel subfamily M member 2 isoform X1 [K04977; EC 3.6.1.13]
* trpm7 (120830706): transient receptor potential cation channel subfamily M member 7 isoform X1 [K04982; EC 2.7.11.1]
* casr (120821234): extracellular calcium-sensing receptor [K04612]
* 120808435: G-protein coupled receptor family C group 6 member A-like [K04622]
* 120808536: G-protein coupled receptor family C group 6 member A-like [K04622]
* plcb2 (120832519): 1-phosphatidylinositol 4,5-bisphosphate phosphodiesterase beta-2 isoform X1 [K05858; EC 3.1.4.11]
* 120808412: 1-phosphatidylinositol 4,5-bisphosphate phosphodiesterase beta-1 [K05858; EC 3.1.4.11]
* 120808518: 1-phosphatidylinositol 4,5-bisphosphate phosphodiesterase beta-4-like isoform X1 [K05858; EC 3.1.4.11]
* 120820843: 1-phosphatidylinositol 4,5-bisphosphate phosphodiesterase beta-1-like [K05858; EC 3.1.4.11]
* plcb3 (120822086): 1-phosphatidylinositol 4,5-bisphosphate phosphodiesterase beta-3 isoform X1 [K05858; EC 3.1.4.11]
* 120835398: inositol 1,4,5-trisphosphate receptor type 1 isoform X1 [K04958]
* itpr1b (120835789): inositol 1,4,5-trisphosphate receptor type 1 isoform X1 [K04958]
* itpr2 (120808946): inositol 1,4,5-trisphosphate receptor type 2 [K04959]
* 120812471: inositol 1,4,5-trisphosphate receptor type 2-like isoform X1 [K04959]
* itpr3 (120829151): LOW QUALITY PROTEIN: inositol 1,4,5-trisphosphate receptor type 3 [K04960]
* vdac1 (120821969): voltage-dependent anion-selective channel protein 1 [K05862]
* 120819421: voltage-dependent anion-selective channel protein 2-like [K15040]
* vdac2 (120820659): voltage-dependent anion-selective channel protein 2 [K15040]
* vdac3 (120831086): voltage-dependent anion-selective channel protein 3 isoform X1 [K15041]
* zgc:56235 (120831755): voltage-dependent anion-selective channel protein 2 isoform X1 [K15041]
* mcu (120820866): calcium uniporter protein, mitochondrial isoform X1 [K20858]
* dhx33 (120822739): ATP-dependent RNA helicase DHX33 [K17820; EC 5.6.2.6]
* mfn1a (120816655): LOW QUALITY PROTEIN: mitofusin-1 [K21356; EC 3.6.5.-]
* mfn1b (120823943): mitofusin-1b [K21356; EC 3.6.5.-]
* mfn2 (120829200): mitofusin-2 [K06030; EC 3.6.5.-]
* ripk1l (120815607): receptor-interacting serine/threonine-protein kinase 1 [K02861; EC 2.7.11.1]
* 120808783: receptor-interacting serine/threonine-protein kinase 3-like isoform X1 [K08847; EC 2.7.11.1]
* 120812610: receptor-interacting serine/threonine-protein kinase 3-like [K08847; EC 2.7.11.1]
* ripk3 (120822400): receptor-interacting serine/threonine-protein kinase 3 isoform X1 [K08847; EC 2.7.11.1]
* si:dkey-32e23.4 (120831057): dynamin-1-like protein isoform X1 [K17065; EC 3.6.5.5]
* dnm1l (120809093): dynamin-1-like protein isoform X1 [K17065; EC 3.6.5.5]
* 120817758: dynamin-1-like protein isoform X1 [K17065; EC 3.6.5.5]
* nampt2 (120834841): nicotinamide phosphoribosyltransferase 2 isoform X1 [K03462; EC 2.4.2.12]
* nampt1 (120817431): LOW QUALITY PROTEIN: nicotinamide phosphoribosyltransferase [K03462; EC 2.4.2.12]
* 120819589: cytochrome b-245 heavy chain [K21421; EC 1.-.-.-]
* 120810816: cytochrome b-245 light chain [K08009]
* txnipa (120826422): thioredoxin interacting protein a [K20910]
* txn (120823027): thioredoxin [K03671]
* txn2 (120828159): thioredoxin, mitochondrial [K03671]
* brcc3 (120832091): lys-63-specific deubiquitinase BRCC36 [K11864; EC 3.4.19.-]
* hsp90ab1 (120807920): heat shock protein HSP 90-beta [K04079]
* hsp90aa1.2 (120808194): heat shock protein 90, alpha (cytosolic), class A member 1, tandem duplicate 2 [K04079]
* hsp90aa1.1 (120808195): heat shock protein HSP 90-alpha 1 [K04079]
* 120835114: proline-serine-threonine phosphatase-interacting protein 1-like [K12804]
* pstpip1a (120809034): proline-serine-threonine phosphatase-interacting protein 1a isoform X1 [K12804]
* 120812726: proline-serine-threonine phosphatase-interacting protein 1-like isoform X1 [K12804]
* 120816322: caspase-8-like [K04398; EC 3.4.22.61]
* casp8 (100653426): caspase-8 [K04398; EC 3.4.22.61]
* casp10 (100653427): truncated caspase-10 [K04398; EC 3.4.22.61]
* fadd (120832244): protein FADD [K02373]
* prkcda (120834638): protein kinase C, delta a [K06068; EC 2.7.11.13]
* tp53bp1 (120808934): TP53-binding protein 1 isoform X1 [K20915]
* rhoca (120835726): ras homolog family member Ca isoform X1 [K04513]
* 120829263: rho-related GTP-binding protein RhoA-D [K04513]
* rhoab (120829343): rho-related GTP-binding protein RhoA-B [K04513]
* 120828808: rho-related GTP-binding protein RhoA-C [K04513]
* 120829067: rho-related GTP-binding protein RhoA-C-like [K04513]
* 120825257: serine/threonine-protein kinase N1-like isoform X1 [K06071; EC 2.7.11.13]
* 120827489: serine/threonine-protein kinase N1-like isoform X1 [K06071; EC 2.7.11.13]
* pkn2a (120816221): serine/threonine-protein kinase N2 isoform X1 [K23691; EC 2.7.11.13]
* ywhae1 (120835221): tyrosine 3-monooxygenase/tryptophan 5-monooxygenase activation protein, epsilon polypeptide 1 [K06630]
* 120821399: 14-3-3 protein epsilon isoform X1 [K06630]
* 120833783: interferon lambda receptor 1-like isoform X1 [K05131]
* jak1 (120824018): LOW QUALITY PROTEIN: tyrosine-protein kinase JAK1 [K11217; EC 2.7.10.2]
* tyk2 (120828372): non-receptor tyrosine-protein kinase TYK2 [K11219; EC 2.7.10.2]
* 120834093: signal transducer and activator of transcription 1-alpha/beta-like isoform X1 [K11220]
* stat1a (120826627): signal transducer and activator of transcription 1a isoform X1 [K11220]
* stat2 (120835023): signal transducer and activator of transcription 2 isoform X1 [K11221]
* irf9 (120814847): LOW QUALITY PROTEIN: interferon regulatory factor 9 [K04693]
* ticam1 (120816503): TIR domain-containing adapter molecule 1 [K05842]
* 120811549: myeloid differentiation primary response protein MyD88-like [K04729]
* myd88 (120811921): myeloid differentiation primary response protein MyD88 [K04729]
* irak4 (120809229): interleukin-1 receptor-associated kinase 4 [K04733; EC 2.7.11.1]
* sting1 (120817637): stimulator of interferon genes protein [K12654]

Compounds on the reference map, across all species
ATP; Calcium cation; L-Homocysteine; Potassium cation; Nitric oxide; D-myo-Inositol 1,4,5-trisphosphate

Related pathways
* MAPK signaling pathway; Autophagy - animal; Toll-like receptor signaling pathway
